EMBL GEMs Porphyrobacter donghaensis DSM 16220: Nucleotide Salvage Pathway
Organism: Porphyrobacter donghaensis DSM 16220
58 reactions and 37 genes.
The model file names no subsystems; reactions are grouped by the subsystem or pathway that their identifiers have in BiGG, VMH, KEGG or MetaCyc, so a group may be only a fragment of its pathway.

reaction | equation | compartment | EC | gene rule | PMID
Adenylate kinase | AMP + ATP <=> 2 ADP | cytosol | 2.7.4.3 | WP_086609114.1 | -
Adentylate kinase (GTP) | AMP + GTP <=> ADP + GDP | cytosol | 2.7.4.4 | WP_086609114.1 | -
Adenylate cyclase | ATP => CAMP + Diphosphate | cytosol | 4.6.1.1 | WP_086607019.1 or WP_086608388.1 | -
3',5'-cyclic-nucleotide phosphodiesterase | CAMP + H2O => AMP + H+ | cytosol | 3.1.4.53 | WP_086607392.1 or WP_086607856.1 | -
Adenosine kinase | Adenosine + ATP => ADP + AMP + H+ | cytosol | 2.7.1.74 | WP_086609114.1 | -
AMP nucleosidase | AMP + H2O => Adenine + Alpha-D-Ribose 5-phosphate | cytosol | 3.2.2.4 | WP_086607775.1 | -
Adenine deaminase | Adenine + H+ + H2O => Hypoxanthine + Ammonium | cytosol | 3.5.4.2 | WP_086607760.1 | -
Hypoxanthine dehydrogenase | H2O + Hypoxanthine + Nicotinamide adenine dinucleotide => H+ + Nicotinamide adenine dinucleotide - reduced + Xanthine | cytosol | 1.17.1.4 | WP_086607259.1 or WP_086608177.1 | -
Xanthine dehydrogenase | H2O + Nicotinamide adenine dinucleotide + Xanthine => H+ + Nicotinamide adenine dinucleotide - reduced + Urate | cytosol | 1.17.1.4 | WP_086607259.1 or WP_086608177.1 | -
Adenine phosphoribosyltransferase | Adenine + 5-Phospho-alpha-D-ribose 1-diphosphate => AMP + Diphosphate | cytosol | 2.4.2.8 | WP_086606246.1 | -
ATP amine hydrolysis (spontaneous) | ATP + H+ + H2O => ITP + Ammonium | cytosol | 3.5.4.18 | none (spontaneous) | -
Adentylate kinase (ITP) | AMP + ITP <=> ADP + IDP | cytosol | - | WP_086609114.1 | -
Nucleoside triphosphate pyrophosphorylase (itp) | H2O + ITP => H+ + IMP + Diphosphate | cytosol | 3.6.1.8 | WP_086607551.1 | -
Cytidine deaminase | Cytidine + H+ + H2O => Ammonium + Uridine | cytosol | 3.5.4.5 | WP_086607349.1 | -
Pyrimidine-nucleoside phosphorylase (uracil) | Phosphate + Uridine <=> Alpha-D-Ribose 1-phosphate + Uracil | cytosol | 2.4.2.3 | - | -
Deoxyuridine phosphorylase | Deoxyuridine + Phosphate <=> 2-Deoxy-D-ribose 1-phosphate + Uracil | cytosol | 2.4.2.4 | - | -
Purine-nucleoside phosphorylase (Deoxyguanosine) | Deoxyguanosine + Phosphate <=> 2-Deoxy-D-ribose 1-phosphate + Guanine | cytosol | 2.4.2.4 | - | -
Cytidylate kinase (CMP) | ATP + CMP <=> ADP + CDP | cytosol | 2.7.4.25 | WP_086607799.1 or WP_086608214.1 | -
Nucleoside-diphosphate kinase (ATP:CDP) | ATP + CDP <=> ADP + CTP | cytosol | 2.7.4.6 | WP_086608957.1 | -
Nucleoside triphosphate pyrophosphorylase (ctp) | CTP + H2O => CMP + H+ + Diphosphate | cytosol | 3.6.1.8 | WP_086607584.1 or WP_086608338.1 | -
Ribonucleoside-diphosphate reductase (CDP) | CDP + Reduced thioredoxin => DCDP + H2O + Oxidized thioredoxin | cytosol | 1.17.4.1 | WP_086608445.1 | -
Cytidylate kinase (dCMP) | ATP + DCMP <=> ADP + DCDP | cytosol | 2.7.4.25 | WP_086607799.1 or WP_086608214.1 | -
Nucleoside-diphosphate kinase (ATP:dCDP) | ATP + DCDP <=> ADP + DCTP | cytosol | 2.7.4.6 | WP_086608957.1 | -
DCTP deaminase | DCTP + H+ + H2O => DUTP + Ammonium | cytosol | 3.5.4.13 | WP_086606363.1 | -
DUTP diphosphatase | DUTP + H2O => DUMP + H+ + Diphosphate | cytosol | 3.6.1.23 | WP_086607304.1 | -
Thymidylate synthase | DUMP + 5,10-Methylenetetrahydrofolate => 7,8-Dihydrofolate + DTMP | cytosol | 2.1.1.45 | WP_086608372.1 | -
DTMP kinase | ATP + DTMP <=> ADP + DTDP | cytosol | 2.7.4.9 | WP_086607578.1 | -
Nucleoside-diphosphate kinase (ATP:dTDP) | ATP + DTDP <=> ADP + DTTP | cytosol | 2.7.4.6 | WP_086608957.1 | -
Nucleoside triphosphate pyrophosphorylase (dttp) | DTTP + H2O => DTMP + H+ + Diphosphate | cytosol | 3.6.1.19 | WP_086607584.1 | -
Uridylate kinase (dUMP) | ATP + DUMP <=> ADP + DUDP | cytosol | 2.7.4.9 | WP_086608214.1 | -
Nucleoside-diphosphate kinase (ATP:dUDP) | ATP + DUDP <=> ADP + DUTP | cytosol | 2.7.4.6 | WP_086608957.1 | -
Nucleoside triphosphate pyrophosphorylase (dctp) | DCTP + H2O => DCMP + H+ + Diphosphate | cytosol | 3.6.1.65 | WP_086607584.1 or WP_086608338.1 | -
Deoxycytidine deaminase | Deoxycytidine + H+ + H2O => Deoxyuridine + Ammonium | cytosol | 3.5.4.5 | WP_086607349.1 | -
Deoxyuridine kinase (ATP:Deoxyuridine) | ATP + Deoxyuridine => ADP + DUMP + H+ | cytosol | 2.7.1.21 | WP_086608855.1 | -
Diguanylate cyclase | 2 GTP => 2 Diphosphate + Cyclic diguanosine monophosphate | cytosol | - | WP_086606384.1 or WP_086606746.1 or WP_086607125.1 or WP_086607352.1 or WP_086607586.1 or WP_086607843.1 or WP_086608146.1 | -
GTP diphosphohydrolase | GTP + 2 H2O => GMP + 2 H+ + 2 Phosphate | cytosol | 3.6.1.5 | WP_086607395.1 | -
Guanylate kinase (GMP:ATP) | ATP + GMP <=> ADP + GDP | cytosol | 2.7.4.8 | WP_086607173.1 or WP_086607707.1 | -
GTP amine hydrolysis (spontaneous) | GTP + H+ + H2O => Ammonium + XTP | cytosol | - | none (spontaneous) | -
Nucleoside triphosphate pyrophosphorylase (xtp) | H2O + XTP => H+ + Diphosphate + Xanthosine 5'-phosphate | cytosol | 3.6.1.66 | WP_086607551.1 | -
Linear diguanylate phosphodiesterase | H2O + 5-Phosphoguanylyl(3->5)guanosine => 2 GMP + H+ | cytosol | - | - | -
Nucleoside-diphosphate kinase (ATP:GDP) | ATP + GDP <=> ADP + GTP | cytosol | 2.7.4.6 | WP_086608957.1 | -
Nucleoside-diphosphate kinase (ATP:UDP) | ATP + UDP <=> ADP + UTP | cytosol | 2.7.4.6 | WP_086608957.1 | -
Nucleoside triphosphate pyrophosphorylase (utp) | H2O + UTP => H+ + Diphosphate + UMP | cytosol | 3.6.1.8 | WP_086607584.1 | -
UMP kinase | ATP + UMP <=> ADP + UDP | cytosol | 2.7.4.4 | WP_086607799.1 or WP_086608214.1 | -
Nicotinate-nucleotide adenylyltransferase | ATP + H+ + Nicotinate D-ribonucleotide <=> Deamino-NAD+ + Diphosphate | cytosol | 2.7.7.18 | WP_086606928.1 | -
Nucleoside triphosphate pyrophosphorylase (gtp) | GTP + H2O => GMP + H+ + Diphosphate | cytosol | 3.6.1.8 | WP_086607584.1 or WP_086608338.1 | -
Nucleoside triphosphate pyrophosphorylase (atp) | ATP + H2O => AMP + H+ + Diphosphate | cytosol | 3.6.1.8 | WP_086607584.1 | -
Ribonucleoside-diphosphate reductase (ADP) | ADP + Reduced thioredoxin => DADP + H2O + Oxidized thioredoxin | cytosol | 1.17.4.1 | WP_086608445.1 | -
Deoxyadenylate kinase | ATP + DAMP <=> ADP + DADP | cytosol | 2.7.4.3 | WP_086608026.1 or WP_086609114.1 | -
Nucleoside-diphosphate kinase (ATP:dADP) | ATP + DADP <=> ADP + DATP | cytosol | 2.7.4.6 | WP_086608957.1 | -
Nucleoside triphosphate pyrophosphorylase (datp) | DATP + H2O => DAMP + H+ + Diphosphate | cytosol | 3.6.1.19 | WP_086607217.1 or WP_086607584.1 | -
Ribonucleoside-diphosphate reductase (GDP) | GDP + Reduced thioredoxin => DGDP + H2O + Oxidized thioredoxin | cytosol | 1.17.4.1 | WP_086608445.1 | -
Deoxyguanylate kinase (dGMP:ATP) | ATP + DGMP <=> ADP + DGDP | cytosol | 2.7.4.8 | WP_086607173.1 or WP_086607707.1 | -
Nucleoside-diphosphate kinase (ATP:dGDP) | ATP + DGDP <=> ADP + DGTP | cytosol | 2.7.4.6 | WP_086608957.1 | -
Nucleoside triphosphate pyrophosphorylase (dgtp) | DGTP + H2O => DGMP + H+ + Diphosphate | cytosol | 3.6.1.19 | WP_086607584.1 or WP_086608338.1 | -
Nucleoside triphosphate tripolyhydrolase | DGTP + H2O => Deoxyguanosine + Inorganic triphosphate | cytosol | 3.1.5.1 | WP_086608046.1 | -
Ribonucleoside-diphosphate reductase (UDP) | Reduced thioredoxin + UDP => DUDP + H2O + Oxidized thioredoxin | cytosol | 1.17.4.1 | WP_086608445.1 | -
Thymidine kinase (ATP:thymidine) | ATP + Thymidine => ADP + DTMP + H+ | cytosol | 2.7.1.21 | WP_086608855.1 | -

Genes: WP_086607760.1, WP_086609114.1, WP_086607019.1, WP_086608388.1, WP_086606246.1, WP_086607775.1, WP_086607349.1, WP_086607799.1, WP_086608214.1, WP_086608026.1, WP_086606363.1, WP_086607173.1, WP_086607707.1, WP_086606384.1, WP_086606746.1, WP_086607125.1, WP_086607352.1, WP_086607586.1, WP_086607843.1, WP_086608146.1, WP_086607578.1, WP_086608855.1, WP_086607304.1, WP_086607395.1, WP_086607259.1, WP_086608177.1, WP_086608957.1, WP_086606928.1, WP_086607584.1, WP_086608338.1, WP_086607551.1, WP_086607217.1, WP_086608046.1, WP_086607392.1, WP_086607856.1, WP_086608445.1, WP_086608372.1